# IRX4
Organism: Homo sapiens
Evidence: text mining, prediction, high-throughput screens or automatic expansion of pathway diagrams; not curated as such by hand
Identifier: P78413
Protein name: Iroquois-class homeodomain protein IRX-4

Text-mined or predicted regulation:
- IRX5 (Iroquois-class homeodomain protein IRX-5) induces transcription of IRX4 [ExTRI; PMID 18815185]
- Transcription factors without a cited paper, each regulates transcription of IRX4: BCL11A, BCL3, EBF1, MAX, MEF2A, MEF2C, PAX5, PBX3, POU2F2, RAD21, SP1, SPI1, TCF12, YY1, ZBTB33, ZNF143 [ENCODE-distal]; CTBP2, SUZ12 [ENCODE-proximal]; CTCF [ENCODE-distal, PAZAR, DoRothEA confidence D]; E2F1, EGR1, ETS1, FOXA1, GATA3, MITF, STAT1, ZNF263 [PAZAR, DoRothEA confidence D]; ESR1 [HOCOMOCO, PAZAR, DoRothEA confidence C]; MBD2 [ReMap, DoRothEA confidence D]; TFAP2C [ARACNe-GTEx, PAZAR, DoRothEA confidence D]